Pathway: Hematopoietic cell lineage - Phodopus roborovskii (desert hamster)
KEGG pathway prob04640
Organism: Phodopus roborovskii (desert hamster) (Eukaryotes > Animals > Mammals > Rodents)
Derived from the reference map by orthology, which does not show that the pathway is active here.
Class: Organismal Systems > Immune system

Blood-cell development progresses from a hematopoietic stem cell (HSC), which can undergo either self-renewal or differentiation into a multilineage committed progenitor cell: a common lymphoid progenitor (CLP) or a common myeloid progenitor (CMP). A CLP gives rise to the lymphoid lineage of white blood cells or leukocytes-the natural killer (NK) cells and the T and B lymphocytes. A CMP gives rise to the myeloid lineage, which comprises the rest of the leukocytes, the erythrocytes (red blood cells), and the megakaryocytes that produce platelets important in blood clotting. Cells undergoing these differentiation process express a stage- and lineage-specific set of surface markers. Therefore cellular stages are identified by the specific expression patterns of these genes.

## Genes
- Kitlg (127237937): kit ligand isoform X1 [K05461]
- Il7 (127231164): interleukin-7 [K05431]
- Il4 (127219302): interleukin-4 [K05430]
- Csf2 (127219779): granulocyte-macrophage colony-stimulating factor [K05427]
- Flt3lg (127213872): fms-related tyrosine kinase 3 ligand [K05454]
- Il5 (127219782): interleukin-5 [K05428]
- Csf3 (127220934): granulocyte colony-stimulating factor [K05423]
- 127219855: interleukin-3 [K04736]
- Il6 (127235558): interleukin-6 [K05405]
- Il1a (127221461): interleukin-1 alpha [K04383]
- Il1b (127221462): interleukin-1 beta [K04519]
- Tnf (127224347): tumor necrosis factor [K03156]
- Csf1 (127216878): macrophage colony-stimulating factor 1 isoform X1 [K05453]
- Epo (127237335): erythropoietin [K05437]
- Thpo (127226978): thrombopoietin isoform X1 [K06854]
- Cd34 (127223970): hematopoietic progenitor cell antigen CD34 isoform X1 [K06474]
- Flt3 (127237147): receptor-type tyrosine-protein kinase FLT3 isoform X1 [K05092; EC 2.7.10.1]
- Dntt (127233335): DNA nucleotidylexotransferase [K00977; EC 2.7.7.31]
- 127224272: HLA class II histocompatibility antigen, DP beta 1 chain-like isoform X1 [K06752]
- 127224273: RLA class II histocompatibility antigen, DP alpha-1 chain [K06752]
- 127224274: HLA class II histocompatibility antigen, DO alpha chain [K06752]
- 127224276: class II histocompatibility antigen, M alpha chain [K06752]
- 127224277: class II histocompatibility antigen, M beta 1 chain [K06752]
- 127224283: HLA class II histocompatibility antigen, DO beta chain [K06752]
- 127224284: H-2 class II histocompatibility antigen, I-E beta chain isoform X1 [K06752]
- 127224285: H-2 class II histocompatibility antigen, A-D beta chain [K06752]
- 127224286: H-2 class II histocompatibility antigen, A-F alpha chain [K06752]
- 127224287: H-2 class II histocompatibility antigen, E-U alpha chain [K06752]
- 127224288: H-2 class II histocompatibility antigen, E-D beta chain-like [K06752]
- 127224291: H-2 class II histocompatibility antigen, E-S beta chain-like [K06752]
- Cd44 (127222170): CD44 antigen isoform X1 [K06256]
- Kit (127232399): mast/stem cell growth factor receptor Kit isoform X1 [K05091; EC 2.7.10.1]
- Il2ra (127229952): interleukin-2 receptor subunit alpha [K05068]
- Il7r (127220635): interleukin-7 receptor subunit alpha [K05072]
- Tfrc (127227077): transferrin receptor protein 1 [K06503]
- Cd38 (127233692): ADP-ribosyl cyclase/cyclic ADP-ribose hydrolase 1 [K01242; EC 3.2.2.6, 2.4.99.20]
- Cd7 (127221589): T-cell antigen CD7 [K06457]
- Cd2 (127232695): T-cell surface antigen CD2 [K06449]
- Cd5 (127228860): T-cell surface glycoprotein CD5 [K06455]
- Cd1d (127233023): antigen-presenting glycoprotein CD1d [K06448]
- Cd4 (127213006): T-cell surface glycoprotein CD4 [K06454]
- Cd8a (127235574): T-cell surface glycoprotein CD8 alpha chain [K06458]
- Cd8b (127235729): T-cell surface glycoprotein CD8 beta chain [K06459]
- 127231639: T-cell surface glycoprotein CD3 delta chain [K06450]
- 127231638: T-cell surface glycoprotein CD3 epsilon chain [K06451]
- 127231627: T-cell surface glycoprotein CD3 gamma chain [K06452]
- Mme (127232562): neprilysin [K01389; EC 3.4.24.11]
- Cd9 (127239138): CD9 antigen [K06460]
- Cd19 (127228321): B-lymphocyte antigen CD19 isoform X1 [K06465]
- Cd22 (127238627): B-cell receptor CD22 isoform X1 [K06467]
- Ms4a1 (127228868): B-lymphocyte antigen CD20 [K06466]
- Cr2 (127223972): complement receptor type 2 isoform X1 [K04012]
- Cd37 (127213729): leukocyte antigen CD37 [K06475]
- Fcer2 (127237228): low affinity immunoglobulin epsilon Fc receptor isoform X1 [K06468]
- Cr1l (127223973): complement component receptor 1-like protein isoform X1 [K04011]
- Csf2ra (127231950): granulocyte-macrophage colony-stimulating factor receptor subunit alpha isoform X1 [K05066]
- 127217573: interleukin-3 receptor subunit alpha [K04737]
- 127213754: myeloid cell surface antigen CD33 [K06473]
- 127213802: myeloid cell surface antigen CD33 [K06473]
- Il4r (127228311): interleukin-4 receptor subunit alpha [K05071]
- Il6r (127232640): interleukin-6 receptor subunit alpha [K05055]
- Fcgr1a (127232830): high affinity immunoglobulin gamma Fc receptor I isoform X1 [K06498]
- Csf1r (127234180): macrophage colony-stimulating factor 1 receptor isoform X1 [K05090; EC 2.7.10.1]
- Anpep (127238156): aminopeptidase N [K11140; EC 3.4.11.2]
- Itgam (127228416): integrin alpha-M isoform X1 [K06461]
- Cd14 (127235120): monocyte differentiation antigen CD14 [K04391]
- 127219471: LOW QUALITY PROTEIN: interleukin-9 receptor-like [K05073]
- Il1r1 (127236676): interleukin-1 receptor type 1 [K04386]
- Il1r2 (127236720): interleukin-1 receptor type 2 [K04387]
- Csf3r (127225324): granulocyte colony-stimulating factor receptor isoform X1 [K05061]
- Il5ra (127236061): LOW QUALITY PROTEIN: interleukin-5 receptor subunit alpha [K05067]
- 127236086: interleukin-5 receptor subunit alpha [K05067]
- Epor (127231484): erythropoietin receptor isoform X1 [K05079]
- Cd36 (127214375): platelet glycoprotein 4 [K06259]
- 127237534: glycophorin-A-like [K06575]
- Cd55 (127236337): complement decay-accelerating factor [K04006]
- Cd59 (127222190): CD59 glycoprotein [K04008]
- Il11ra (127224548): interleukin-11 receptor subunit alpha [K05056]
- Itgb3 (127217777): integrin beta-3 [K06493]
- Itga2b (127217149): integrin alpha-IIb [K06476]
- Gp9 (127235976): platelet glycoprotein IX [K06263]
- Gp1ba (127218997): platelet glycoprotein Ib alpha chain [K06261]
- Gp1bb (127226892): platelet glycoprotein Ib beta chain [K06262]
- Gp5 (127226845): platelet glycoprotein V [K06260]
- Itga1 (127221141): integrin alpha-1 [K06480]
- Itga2 (127221163): integrin alpha-2 [K06481]
- Itga3 (127236765): integrin alpha-3 isoform X1 [K06482]
- Itga4 (127222361): integrin alpha-4 [K06483]
- Itga5 (127226174): integrin alpha-5 [K06484]
- Itga6 (127222422): integrin alpha-6 isoform X1 [K06485]
